L-tryptophan biosynthesis in Komagataeibacter europaeus

Class: Amino-acid biosynthesis. Proteins placed by automatic annotation (unreviewed entries).

Sub-pathway: L-tryptophan from chorismate
Step 1 of 5: anthranilate synthase (EC 4.1.3.27). Genes: trpE (KOEU_25860, A0A0M0EG19)
  chorismate + L-glutamine = anthranilate + pyruvate + L-glutamate + H(+) [RHEA:21732]
Step 2 of 5: anthranilate phosphoribosyltransferase (EC 2.4.2.18). Genes: trpD (KOEU_25880, A0A0M0EF58)
  N-(5-phospho-beta-D-ribosyl)anthranilate + diphosphate = 5-phospho-alpha-D-ribose 1-diphosphate + anthranilate [RHEA:11768]
Step 3 of 5: phosphoribosylanthranilate isomerase (EC 5.3.1.24). Genes: trpF (KOEU_08350, A0A0M0EKW5)
  N-(5-phospho-beta-D-ribosyl)anthranilate = 1-(2-carboxyphenylamino)-1-deoxy-D-ribulose 5-phosphate [RHEA:21540]
Step 4 of 5: indole-3-glycerol-phosphate synthase (EC 4.1.1.48). Genes: trpC (KOEU_25890, A0A0M0EF30)
  1-(2-carboxyphenylamino)-1-deoxy-D-ribulose 5-phosphate + H(+) = (1S,2R)-1-C-(indol-3-yl)glycerol 3-phosphate + CO2 + H2O [RHEA:23476]
Step 5 of 5: tryptophan synthase (EC 4.2.1.20). Genes: trpA (KOEU_08730, A0A0M0EK04), trpB (KOEU_08720, A0A0M0EKZ4)
  (1S,2R)-1-C-(indol-3-yl)glycerol 3-phosphate + L-serine = D-glyceraldehyde 3-phosphate + L-tryptophan + H2O [RHEA:10532]
